# Nutrient uptake > metal homeostasis

Organism: Erigeron canadensis
Source: MapMan bin assignment (PLAZA 5.0)

Nutrient uptake > metal homeostasis > reduction-based strategy uptake (7):
- ECA238G2531
- ECA232G0473
- ECA236G0702
- ECA246G3664
- ECA236G4330
- ECA236G4044
- ECA240G2196

Nutrient uptake > metal homeostasis > iron (56):
- ECA238G2598
- ECA248G3607
- ECA236G4118
- ECA236G3590
- ECA232G2459
- ECA236G0667
- ECA248G0855
- ECA232G2587
- ECA233G0474
- ECA247G0592
- ECA233G4080
- ECA236G0817
- ECA236G0503
- ECA246G5045
- ECA232G0398
- ECA246G1262
- ECA248G3340
- ECA232G4280
- ECA247G2109
- ECA232G2009
- ECA246G3018
- ECA246G0355
- ECA233G0470
- ECA246G4257
- ECA232G2267
- ECA232G4878
- ECA236G4808
- ECA246G1300
- ECA248G0477
- ECA236G2498
- ECA233G5410
- ECA240G2109
- ECA233G3115
- ECA248G2610
- ECA246G4311
- ECA234G2120
- ECA234G4680
- ECA248G1372
- ECA232G2032
- ECA238G4230
- ECA236G1853
- ECA234G2747
- ECA238G2039
- ECA233G5777
- ECA233G2095
- ECA233G4898
- ECA232G3869
- ECA240G4367
- ECA233G3606
- ECA234G3549
- ECA232G0717
- ECA232G4686
- ECA240G2654
- ECA248G2849
- ECA233G1287
- ECA236G2543

Nutrient uptake > metal homeostasis > copper (14):
- ECA232G3640
- ECA233G0539
- ECA233G2197
- ECA236G3206
- ECA236G4199
- ECA238G4578
- ECA247G0176
- ECA247G2704
- ECA247G4099
- ECA248G0340
- ECA248G0855
- ECA248G2536
- ECA248G2849
- ECA248G3607

Identifier: 25.4
Parent bin: Nutrient uptake
Child terms with annotated genes: Nutrient uptake > metal homeostasis > reduction-based strategy uptake (7); Nutrient uptake > metal homeostasis > iron (56); Nutrient uptake > metal homeostasis > copper (14)
